EMBL GEMs Zunongwangia mangrovi DSM 24499: Glycerophospholipid metabolism
Organism: Zunongwangia mangrovi DSM 24499
109 reactions and 11 genes.
The model file names no subsystems; reactions are grouped by the subsystem or pathway that their identifiers have in BiGG, VMH, KEGG or MetaCyc, so a group may be only a fragment of its pathway.

- 2-Acyl-sn-glycero-3-phosphoglycerol (n-C12:0) + ATP + Dodecanoate (n-C12:0) => AMP + Phosphatidylglycerol (didodecanoyl, n-C12:0) + Diphosphate in the cytosol. 2-acyl-glycerophospho-glycerol acyltransferase (n-C12:0), no gene assigned.
- 2-Acyl-sn-glycero-3-phosphoglycerol (n-C14:0) + ATP + Tetradecanoate (n-C14:0) => AMP + Phosphatidylglycerol (ditetradecanoyl, n-C14:0) + Diphosphate in the cytosol. 2-acyl-glycerophospho-glycerol acyltransferase (n-C14:0), no gene assigned.
- 2-Acyl-sn-glycero-3-phosphoglycerol (n-C16:1) + ATP + Hexadecenoate (n-C16:1) => AMP + Phosphatidylglycerol (dihexadec-9-enoyl, n-C16:1) + Diphosphate in the cytosol. 2-acyl-glycerophospho-glycerol acyltransferase (n-C16:1), no gene assigned.
- 2-Acyl-sn-glycero-3-phosphoglycerol (n-C18:0) + ATP + Octadecanoate (n-C18:0) => AMP + Phosphatidylglycerol (dioctadecanoyl, n-C18:0) + Diphosphate in the cytosol. 2-acyl-glycerophospho-glycerol acyltransferase (n-C18:0), no gene assigned.
- 2-Acyl-sn-glycero-3-phosphoglycerol (n-C18:1) + ATP + Octadecenoate (n-C18:1) => AMP + Phosphatidylglycerol (dioctadec-11-enoyl, n-C18:1) + Diphosphate in the cytosol. 2-acyl-glycerophospho-glycerol acyltransferase (n-C18:1), no gene assigned.
- Sn-Glycero-3-phosphoethanolamine + H2O => Ethanolamine + Glycerol 3-phosphate + H+ in the cytosol. Glycerophosphodiester phosphodiesterase (Glycerophosphoethanolamine) (EC 3.1.4.46), encoded by WP_092540206.1 or WP_092543964.1.
- Dodecanoyl-ACP (n-C12:0ACP) + Glycerol 3-phosphate => 1-dodecanoyl-sn-glycerol 3-phosphate + Acyl carrier protein in the cytosol. Glycerol-3-phosphate acyltransferase (C12:0) (EC 2.3.1.15), no gene assigned.
- 1-dodecanoyl-sn-glycerol 3-phosphate + Dodecanoyl-ACP (n-C12:0ACP) => Acyl carrier protein + 1,2-didodecanoyl-sn-glycerol 3-phosphate in the cytosol. 1-tetradecanoyl-sn-glycerol 3-phosphate O-acyltransferase (n-C12:0) (EC 2.3.1.51), encoded by WP_092539859.1 or WP_092539900.1.
- CTP + H+ + 1,2-didodecanoyl-sn-glycerol 3-phosphate => CDP-1,2-didodecanoylglycerol + Diphosphate in the cytosol. CDP-diacylglycerol synthetase (n-C12:0) (EC 2.7.7.41), encoded by WP_092542526.1 or WP_092542948.1.
- CDP-1,2-didodecanoylglycerol + Glycerol 3-phosphate => CMP + H+ + Phosphatidylglycerophosphate (didodecanoyl, n-C12:0) in the cytosol. Phosphatidylglycerol synthase (n-C12:0) (EC 2.7.8.5), no gene assigned.
- CDP-1,2-didodecanoylglycerol + L-Serine => CMP + H+ + Phosphatidylserine (didodecanoyl, n-C12:0) in the cytosol. Phosphatidylserine syntase (n-C12:0) (EC 2.7.8.8), no gene assigned.
- H+ + Phosphatidylserine (didodecanoyl, n-C12:0) => CO2 + Phosphatidylethanolamine (didodecanoyl, n-C12:0) in the cytosol. Phosphatidylserine decarboxylase (n-C12:0) (EC 4.1.1.65), encoded by WP_092542950.1.
- Glycerol 3-phosphate + Myristoyl-ACP (n-C14:0ACP) => 1-tetradecanoyl-sn-glycerol 3-phosphate + Acyl carrier protein in the cytosol. Glycerol-3-phosphate acyltransferase (C14:0) (EC 2.3.1.15), no gene assigned.
- 1-tetradecanoyl-sn-glycerol 3-phosphate + Myristoyl-ACP (n-C14:0ACP) => Acyl carrier protein + 1,2-ditetradecanoyl-sn-glycerol 3-phosphate in the cytosol. 1-tetradecanoyl-sn-glycerol 3-phosphate O-acyltransferase (n-C14:0) (EC 2.3.1.51), encoded by WP_092539859.1 or WP_092539900.1.
- CTP + H+ + 1,2-ditetradecanoyl-sn-glycerol 3-phosphate => CDP-1,2-ditetradecanoylglycerol + Diphosphate in the cytosol. CDP-diacylglycerol synthetase (n-C14:0) (EC 2.7.7.41), encoded by WP_092542526.1 or WP_092542948.1.
- CDP-1,2-ditetradecanoylglycerol + Glycerol 3-phosphate => CMP + H+ + Phosphatidylglycerophosphate (ditetradecanoyl, n-C14:0) in the cytosol. Phosphatidylglycerol synthase (n-C14:0), no gene assigned.
- CDP-1,2-ditetradecanoylglycerol + L-Serine => CMP + H+ + Phosphatidylserine (ditetradecanoyl, n-C14:0) in the cytosol. Phosphatidylserine syntase (n-C14:0), no gene assigned.
- H+ + Phosphatidylserine (ditetradecanoyl, n-C14:0) => CO2 + Phosphatidylethanolamine (ditetradecanoyl, n-C14:0) in the cytosol. Phosphatidylserine decarboxylase (n-C14:0), encoded by WP_092542950.1.
- Glycerol 3-phosphate + Cis-tetradec-7-enoyl-[acyl-carrier protein] (n-C14:1) => 1-tetradec-7-enoyl-sn-glycerol 3-phosphate + Acyl carrier protein in the cytosol. Glycerol-3-phosphate acyltransferase (C14:1) (EC 2.3.1.15), no gene assigned.
- 1-tetradec-7-enoyl-sn-glycerol 3-phosphate + Cis-tetradec-7-enoyl-[acyl-carrier protein] (n-C14:1) => Acyl carrier protein + 1,2-ditetradec-7-enoyl-sn-glycerol 3-phosphate in the cytosol. 1-tetradec-7-enoyl-sn-glycerol 3-phosphate O-acyltransferase (n-C14:1) (EC 2.3.1.51), encoded by WP_092539859.1.
- CTP + H+ + 1,2-ditetradec-7-enoyl-sn-glycerol 3-phosphate => CDP-1,2-ditetradec-7-enoylglycerol + Diphosphate in the cytosol. CDP-diacylglycerol synthetase (n-C14:1) (EC 2.7.7.41), encoded by WP_092542948.1.
- CDP-1,2-ditetradec-7-enoylglycerol + Glycerol 3-phosphate => CMP + H+ + Phosphatidylglycerophosphate (ditetradec-7-enoyl, n-C14:1) in the cytosol. Phosphatidylglycerol synthase (n-C14:1), no gene assigned.
- H2O + Phosphatidylglycerophosphate (ditetradec-7-enoyl, n-C14:1) => Phosphatidylglycerol (ditetradec-7-enoyl, n-C14:1) + Phosphate in the cytosol. Phosphatidylglycerol phosphate phosphatase (n-C14:1), no gene assigned.
- CDP-1,2-ditetradec-7-enoylglycerol + L-Serine => CMP + H+ + Phosphatidylserine (ditetradec-7-enoyl, n-C14:1) in the cytosol. Phosphatidylserine syntase (n-C14:1), no gene assigned.
- H+ + Phosphatidylserine (ditetradec-7-enoyl, n-C14:1) => CO2 + Phosphatidylethanolamine (ditetradec-7-enoyl, n-C14:1) in the cytosol. Phosphatidylserine decarboxylase (n-C14:1), encoded by WP_092542950.1.
- Glycerol 3-phosphate + Palmitoyl-ACP (n-C16:0ACP) => 1-hexadecanoyl-sn-glycerol 3-phosphate + Acyl carrier protein in the cytosol. Glycerol-3-phosphate acyltransferase (C16:0) (EC 2.3.1.15), no gene assigned.
- 1-hexadecanoyl-sn-glycerol 3-phosphate + Palmitoyl-ACP (n-C16:0ACP) => Acyl carrier protein + 1,2-dihexadecanoyl-sn-glycerol 3-phosphate in the cytosol. 1-hexadecanoyl-sn-glycerol 3-phosphate O-acyltransferase (n-C16:0) (EC 2.3.1.51), encoded by WP_092539859.1 or WP_092539900.1.
- CTP + H+ + 1,2-dihexadecanoyl-sn-glycerol 3-phosphate => CDP-1,2-dihexadecanoylglycerol + Diphosphate in the cytosol. CDP-diacylglycerol synthetase (n-C16:0) (EC 2.7.7.41), encoded by WP_092542526.1 or WP_092542948.1.
- CDP-1,2-dihexadecanoylglycerol + Glycerol 3-phosphate => CMP + H+ + Phosphatidylglycerophosphate (dihexadecanoyl, n-C16:0) in the cytosol. Phosphatidylglycerol synthase (n-C16:0) (EC 2.7.8.5), no gene assigned.
- H2O + Phosphatidylglycerophosphate (dihexadecanoyl, n-C16:0) => Phosphatidylglycerol (dihexadecanoyl, n-C16:0) + Phosphate in the cytosol. Phosphatidylglycerol phosphate phosphatase (n-C16:0) (EC 3.1.3.27), no gene assigned.
- CDP-1,2-dihexadecanoylglycerol + L-Serine => CMP + H+ + Phosphatidylserine (dihexadecanoyl, n-C16:0) in the cytosol. Phosphatidylserine syntase (n-C16:0) (EC 2.7.8.8), no gene assigned.
- H+ + Phosphatidylserine (dihexadecanoyl, n-C16:0) => CO2 + Phosphatidylethanolamine (dihexadecanoyl, n-C16:0) in the cytosol. Phosphatidylserine decarboxylase (n-C16:0) (EC 4.1.1.65), encoded by WP_092542950.1.
- H2O + 1,2-dihexadecanoyl-sn-glycerol 3-phosphate => 1,2-Diacyl-sn-glycerol (dihexadecanoyl, n-C16:0) + Phosphate in the cytosol. Phosphatidate phosphatase (n-C16:0) (EC 3.1.3.4), encoded by WP_092543696.1.
- 1,2-Diacyl-sn-glycerol (dihexadecanoyl, n-C16:0) + ATP => ADP + H+ + 1,2-dihexadecanoyl-sn-glycerol 3-phosphate in the cytosol. Diacylglycerol kinase (n-C16:0) (EC 2.7.1.107), no gene assigned.
- Glycerol 3-phosphate + Cis-hexadec-9-enoyl-[acyl-carrier protein] (n-C16:1) => 1-hexadec-9-enoyl-sn-glycerol 3-phosphate + Acyl carrier protein in the cytosol. Glycerol-3-phosphate acyltransferase (C16:1) (EC 2.3.1.15), no gene assigned.
- 1-hexadec-9-enoyl-sn-glycerol 3-phosphate + Cis-hexadec-9-enoyl-[acyl-carrier protein] (n-C16:1) => Acyl carrier protein + 1,2-dihexadec-9-enoyl-sn-glycerol 3-phosphate in the cytosol. 1-hexadec-7-enoyl-sn-glycerol 3-phosphate O-acyltransferase (n-C16:1) (EC 2.3.1.51), encoded by WP_092539859.1 or WP_092539900.1.
- CTP + H+ + 1,2-dihexadec-9-enoyl-sn-glycerol 3-phosphate => CDP-1,2-dihexadec-9-enoylglycerol + Diphosphate in the cytosol. CDP-diacylglycerol synthetase (n-C16:1) (EC 2.7.7.41), encoded by WP_092542526.1 or WP_092542948.1.
- CDP-1,2-dihexadec-9-enoylglycerol + Glycerol 3-phosphate => CMP + H+ + Phosphatidylglycerophosphate (dihexadec-9-enoyl, n-C16:1) in the cytosol. Phosphatidylglycerol synthase (n-C16:1) (EC 2.7.8.5), no gene assigned.
- CDP-1,2-dihexadec-9-enoylglycerol + L-Serine => CMP + H+ + Phosphatidylserine (dihexadec-9-enoyl, n-C16:1) in the cytosol. Phosphatidylserine syntase (n-C16:1) (EC 2.7.8.8), no gene assigned.
- H+ + Phosphatidylserine (dihexadec-9-enoyl, n-C16:1) => CO2 + Phosphatidylethanolamine (dihexadec-9enoyl, n-C16:1) in the cytosol. Phosphatidylserine decarboxylase (n-C16:1) (EC 4.1.1.65), encoded by WP_092542950.1.
- Glycerol 3-phosphate + Octadecanoyl-ACP (n-C18:0ACP) => 1-octadecanoyl-sn-glycerol 3-phosphate + Acyl carrier protein in the cytosol. Glycerol-3-phosphate acyltransferase (C18:0) (EC 2.3.1.15), no gene assigned.
- 1-octadecanoyl-sn-glycerol 3-phosphate + Octadecanoyl-ACP (n-C18:0ACP) => Acyl carrier protein + 1,2-dioctadecanoyl-sn-glycerol 3-phosphate in the cytosol. 1-octadecanoyl-sn-glycerol 3-phosphate O-acyltransferase (n-C18:0) (EC 2.3.1.51), encoded by WP_092539859.1 or WP_092539900.1.
- CTP + H+ + 1,2-dioctadecanoyl-sn-glycerol 3-phosphate => CDP-1,2-dioctadecanoylglycerol + Diphosphate in the cytosol. CDP-diacylglycerol synthetase (n-C18:0) (EC 2.7.7.41), encoded by WP_092542526.1 or WP_092542948.1.
- CDP-1,2-dioctadecanoylglycerol + Glycerol 3-phosphate => CMP + H+ + Phosphatidylglycerophosphate (dioctadecanoyl, n-C18:0) in the cytosol. Phosphatidylglycerol synthase (n-C18:0) (EC 2.7.8.5), no gene assigned.
- CDP-1,2-dioctadecanoylglycerol + L-Serine => CMP + H+ + Phosphatidylserine (dioctadecanoyl, n-C18:0) in the cytosol. Phosphatidylserine syntase (n-C18:0) (EC 2.7.8.8), no gene assigned.
- H+ + Phosphatidylserine (dioctadecanoyl, n-C18:0) => CO2 + Phosphatidylethanolamine (dioctadecanoyl, n-C18:0) in the cytosol. Phosphatidylserine decarboxylase (n-C18:0) (EC 4.1.1.65), encoded by WP_092542950.1.
- Glycerol 3-phosphate + Cis-octadec-11-enoyl-[acyl-carrier protein] (n-C18:1) => 1-octadec-11-enoyl-sn-glycerol 3-phosphate + Acyl carrier protein in the cytosol. Glycerol-3-phosphate acyltransferase (C18:1) (EC 2.3.1.15), no gene assigned.
- 1-octadec-11-enoyl-sn-glycerol 3-phosphate + Cis-octadec-11-enoyl-[acyl-carrier protein] (n-C18:1) => Acyl carrier protein + 1,2-dioctadec-11-enoyl-sn-glycerol 3-phosphate in the cytosol. 1-octadec-7-enoyl-sn-glycerol 3-phosphate O-acyltransferase (n-C18:1) (EC 2.3.1.51), encoded by WP_092539859.1 or WP_092539900.1.
- CTP + H+ + 1,2-dioctadec-11-enoyl-sn-glycerol 3-phosphate => CDP-1,2-dioctadec-11-enoylglycerol + Diphosphate in the cytosol. CDP-diacylglycerol synthetase (n-C18:1) (EC 2.7.7.41), encoded by WP_092542526.1 or WP_092542948.1.
- CDP-1,2-dioctadec-11-enoylglycerol + Glycerol 3-phosphate => CMP + H+ + Phosphatidylglycerophosphate (dioctadec-11-enoyl, n-C18:1) in the cytosol. Phosphatidylglycerol synthase (n-C18:1) (EC 2.7.8.5), no gene assigned.
- CDP-1,2-dioctadec-11-enoylglycerol + L-Serine => CMP + H+ + Phosphatidylserine (dioctadec-11-enoyl, n-C18:1) in the cytosol. Phosphatidylserine syntase (n-C18:1) (EC 2.7.8.8), no gene assigned.
- H+ + Phosphatidylserine (dioctadec-11-enoyl, n-C18:1) => CO2 + Phosphatidylethanolamine (dioctadec-11-enoyl, n-C18:1) in the cytosol. Phosphatidylserine decarboxylase (n-C18:1) (EC 4.1.1.65), encoded by WP_092542950.1.
- Glycerol 3-phosphate + Nicotinamide adenine dinucleotide <=> Dihydroxyacetone phosphate + H+ + Nicotinamide adenine dinucleotide - reduced in the cytosol. Glycerol-3-phosphate dehydrogenase (NAD) (EC 1.1.1.94), encoded by WP_092539646.1.
- Glycerophosphoglycerol + H2O => Glycerol + Glycerol 3-phosphate + H+ in the cytosol. Glycerophosphodiester phosphodiesterase (Glycerophosphoglycerol) (EC 3.1.4.46), encoded by WP_092540206.1 or WP_092543964.1.
- H2O + Phosphatidylglycerophosphate (didodecanoyl, n-C12:0) => Phosphatidylglycerol (didodecanoyl, n-C12:0) + Phosphate in the periplasm. Phosphatidylglycerol phosphate phosphatase (periplasm, n-C14:0) (EC 3.1.3.27), no gene assigned.
- H2O + Phosphatidylglycerol (didodecanoyl, n-C12:0) => 2-Acyl-sn-glycero-3-phosphoglycerol (n-C12:0) + Dodecanoate (n-C12:0) + H+ in the periplasm. Phospholipase A1 (phosphatidylglycerol, n-C12:0) (periplasm), encoded by WP_092539682.1.
- H2O + Phosphatidylglycerol (didodecanoyl, n-C12:0) => 1-Acyl-sn-glycero-3-phosphoglycerol (n-C12:0) + Dodecanoate (n-C12:0) + H+ in the periplasm. Phospholipase A2 (phosphatidylglycerol, n-C12:0) (periplasm), encoded by WP_092539682.1.
- 1-Acyl-sn-glycero-3-phosphoglycerol (n-C12:0) + H2O => Dodecanoate (n-C12:0) + Glycerophosphoglycerol + H+ in the periplasm. Lysophospholipase L1 (2-acylglycerophosphoglycerol, n-C12:0) (periplasm), encoded by WP_092544229.1.
- Glycerophosphoglycerol + H2O => Glycerol + Glycerol 3-phosphate + H+ in the periplasm. Glycerophosphodiester phosphodiesterase (Glycerophosphoglycerol) (EC 3.1.4.46), no gene assigned.
- H2O + Phosphatidylglycerophosphate (ditetradecanoyl, n-C14:0) => Phosphatidylglycerol (ditetradecanoyl, n-C14:0) + Phosphate in the periplasm. Phosphatidylglycerol phosphate phosphatase (periplasm, n-C14:0), no gene assigned.
- H2O + Phosphatidylglycerol (ditetradecanoyl, n-C14:0) => 2-Acyl-sn-glycero-3-phosphoglycerol (n-C14:0) + H+ + Tetradecanoate (n-C14:0) in the periplasm. Phospholipase A1 (phosphatidylglycerol, n-C14:0) (periplasm), encoded by WP_092539682.1.
- H2O + Phosphatidylglycerol (ditetradecanoyl, n-C14:0) => 1-Acyl-sn-glycero-3-phosphoglycerol (n-C14:0) + H+ + Tetradecanoate (n-C14:0) in the periplasm. Phospholipase A2 (phosphatidylglycerol, n-C14:0) (periplasm), encoded by WP_092539682.1.
- 1-Acyl-sn-glycero-3-phosphoglycerol (n-C14:0) + H2O => Glycerophosphoglycerol + H+ + Tetradecanoate (n-C14:0) in the periplasm. Lysophospholipase L1 (2-acylglycerophosphoglycerol, n-C14:0) (periplasm), encoded by WP_092544229.1.
- H2O + Phosphatidylglycerophosphate (ditetradec-7-enoyl, n-C14:1) => Phosphatidylglycerol (ditetradec-7-enoyl, n-C14:1) + Phosphate in the periplasm. Phosphatidylglycerol phosphate phosphatase (periplasm, n-C14:1), no gene assigned.
- H2O + Phosphatidylglycerol (ditetradec-7-enoyl, n-C14:1) => 1-Acyl-sn-glycero-3-phosphoglycerol (n-C14:1) + H+ + Tetradecenoate (n-C14:1) in the periplasm. Phospholipase A2 (phosphatidylglycerol, n-C14:1) (periplasm), encoded by WP_092539682.1.
- 1-Acyl-sn-glycero-3-phosphoglycerol (n-C14:1) + H2O => Glycerophosphoglycerol + H+ + Tetradecenoate (n-C14:1) in the periplasm. Lysophospholipase L1 (2-acylglycerophosphoglycerol, n-C14:1) (periplasm), encoded by WP_092544229.1.
- H2O + Phosphatidylglycerophosphate (dihexadecanoyl, n-C16:0) => Phosphatidylglycerol (dihexadecanoyl, n-C16:0) + Phosphate in the periplasm. Phosphatidylglycerol phosphate phosphatase (periplasm, n-C16:0) (EC 3.1.3.27), no gene assigned.
- H2O + Phosphatidylglycerol (dihexadecanoyl, n-C16:0) => 1-Acyl-sn-glycero-3-phosphoglycerol (n-C16:0) + H+ + Hexadecanoate (n-C16:0) in the periplasm. Phospholipase A2 (phosphatidylglycerol, n-C16:0) (periplasm), encoded by WP_092539682.1.
- 1-Acyl-sn-glycero-3-phosphoglycerol (n-C16:0) + H2O => Glycerophosphoglycerol + H+ + Hexadecanoate (n-C16:0) in the periplasm. Lysophospholipase L1 (2-acylglycerophosphoglycerol, n-C16:0) (periplasm), encoded by WP_092544229.1.
- H2O + Phosphatidylglycerophosphate (dihexadec-9-enoyl, n-C16:1) => Phosphatidylglycerol (dihexadec-9-enoyl, n-C16:1) + Phosphate in the periplasm. Phosphatidylglycerol phosphate phosphatase (periplasm, n-C16:1) (EC 3.1.3.27), no gene assigned.
- H2O + Phosphatidylglycerol (dihexadec-9-enoyl, n-C16:1) => 2-Acyl-sn-glycero-3-phosphoglycerol (n-C16:1) + H+ + Hexadecenoate (n-C16:1) in the periplasm. Phospholipase A1 (phosphatidylglycerol, n-C16:1) (periplasm), encoded by WP_092539682.1.
- H2O + Phosphatidylglycerol (dihexadec-9-enoyl, n-C16:1) => 1-Acyl-sn-glycero-3-phosphoglycerol (n-C16:1) + H+ + Hexadecenoate (n-C16:1) in the periplasm. Phospholipase A2 (phosphatidylglycerol, n-C16:1) (periplasm), encoded by WP_092539682.1.
- 1-Acyl-sn-glycero-3-phosphoglycerol (n-C16:1) + H2O => Glycerophosphoglycerol + H+ + Hexadecenoate (n-C16:1) in the periplasm. Lysophospholipase L1 (2-acylglycerophosphoglycerol, n-C16:1) (periplasm), encoded by WP_092544229.1.
- H2O + Phosphatidylglycerophosphate (dioctadecanoyl, n-C18:0) => Phosphatidylglycerol (dioctadecanoyl, n-C18:0) + Phosphate in the periplasm. Phosphatidylglycerol phosphate phosphatase (periplasm, n-C18:0) (EC 3.1.3.27), no gene assigned.
- H2O + Phosphatidylglycerol (dioctadecanoyl, n-C18:0) => 2-Acyl-sn-glycero-3-phosphoglycerol (n-C18:0) + H+ + Octadecanoate (n-C18:0) in the periplasm. Phospholipase A1 (phosphatidylglycerol, n-C18:0) (periplasm), encoded by WP_092539682.1.
- H2O + Phosphatidylglycerol (dioctadecanoyl, n-C18:0) => 1-Acyl-sn-glycero-3-phosphoglycerol (n-C18:0) + H+ + Octadecanoate (n-C18:0) in the periplasm. Phospholipase A2 (phosphatidylglycerol, n-C18:0) (periplasm), encoded by WP_092539682.1.
- 1-Acyl-sn-glycero-3-phosphoglycerol (n-C18:0) + H2O => Glycerophosphoglycerol + H+ + Octadecanoate (n-C18:0) in the periplasm. Lysophospholipase L1 (2-acylglycerophosphoglycerol, n-C18:0) (periplasm), encoded by WP_092544229.1.
- H2O + Phosphatidylglycerophosphate (dioctadec-11-enoyl, n-C18:1) => Phosphatidylglycerol (dioctadec-11-enoyl, n-C18:1) + Phosphate in the periplasm. Phosphatidylglycerol phosphate phosphatase (periplasm, n-C18:1) (EC 3.1.3.27), no gene assigned.
- H2O + Phosphatidylglycerol (dioctadec-11-enoyl, n-C18:1) => 2-Acyl-sn-glycero-3-phosphoglycerol (n-C18:1) + H+ + Octadecenoate (n-C18:1) in the periplasm. Phospholipase A1 (phosphatidylglycerol, n-C18:1) (periplasm), encoded by WP_092539682.1.
- H2O + Phosphatidylglycerol (dioctadec-11-enoyl, n-C18:1) => 1-Acyl-sn-glycero-3-phosphoglycerol (n-C18:1) + H+ + Octadecenoate (n-C18:1) in the periplasm. Phospholipase A2 (phosphatidylglycerol, n-C18:1) (periplasm), encoded by WP_092539682.1.
- 1-Acyl-sn-glycero-3-phosphoglycerol (n-C18:1) + H2O => Glycerophosphoglycerol + H+ + Octadecenoate (n-C18:1) in the periplasm. Lysophospholipase L1 (2-acylglycerophosphoglycerol, n-C18:1) (periplasm), encoded by WP_092544229.1.
- H2O + 1,2-didodecanoyl-sn-glycerol 3-phosphate => 1-dodecanoyl-sn-glycerol 3-phosphate + Dodecanoate (n-C12:0) + H+ in the periplasm. Phospholipase A2 (phosphatidate, n-C12:0) (periplasm) (EC 3.1.1.4), encoded by WP_092539682.1.
- 1-dodecanoyl-sn-glycerol 3-phosphate + H2O => Dodecanoate (n-C12:0) + Glycerol 3-phosphate + H+ in the periplasm. Lysophospholipase L1 (2-acylglycerophosphotidate, n-C12:0) (periplasm) (EC 3.1.1.5), encoded by WP_092544229.1.
- H2O + 1,2-ditetradecanoyl-sn-glycerol 3-phosphate => 1-tetradecanoyl-sn-glycerol 3-phosphate + H+ + Tetradecanoate (n-C14:0) in the periplasm. Phospholipase A2 (phosphatidate, n-C14:0) (periplasm) (EC 3.1.1.4), encoded by WP_092539682.1.
- 1-tetradecanoyl-sn-glycerol 3-phosphate + H2O => Glycerol 3-phosphate + H+ + Tetradecanoate (n-C14:0) in the periplasm. Lysophospholipase L1 (2-acylglycerophosphotidate, n-C14:0) (periplasm) (EC 3.1.1.5), encoded by WP_092544229.1.
- H2O + 1,2-ditetradec-7-enoyl-sn-glycerol 3-phosphate => 1-tetradec-7-enoyl-sn-glycerol 3-phosphate + H+ + Tetradecenoate (n-C14:1) in the periplasm. Phospholipase A2 (phosphatidate, n-C14:1) (periplasm) (EC 3.1.1.4), encoded by WP_092539682.1.
- 1-tetradec-7-enoyl-sn-glycerol 3-phosphate + H2O => Glycerol 3-phosphate + H+ + Tetradecenoate (n-C14:1) in the periplasm. Lysophospholipase L1 (2-acylglycerophosphotidate, n-C14:1) (periplasm) (EC 3.1.1.5), encoded by WP_092544229.1.
- H2O + 1,2-dihexadecanoyl-sn-glycerol 3-phosphate => 1-hexadecanoyl-sn-glycerol 3-phosphate + H+ + Hexadecanoate (n-C16:0) in the periplasm. Phospholipase A2 (phosphatidate, n-C16:0) (periplasm) (EC 3.1.1.4), encoded by WP_092539682.1.
- 1-hexadecanoyl-sn-glycerol 3-phosphate + H2O => Glycerol 3-phosphate + H+ + Hexadecanoate (n-C16:0) in the periplasm. Lysophospholipase L1 (2-acylglycerophosphotidate, n-C16:0) (periplasm) (EC 3.1.1.5), encoded by WP_092544229.1.
- H2O + 1,2-dihexadec-9-enoyl-sn-glycerol 3-phosphate => 1-hexadec-9-enoyl-sn-glycerol 3-phosphate + H+ + Hexadecenoate (n-C16:1) in the periplasm. Phospholipase A2 (phosphatidate, n-C16:1) (periplasm), encoded by WP_092539682.1.
- 1-hexadec-9-enoyl-sn-glycerol 3-phosphate + H2O => Glycerol 3-phosphate + H+ + Hexadecenoate (n-C16:1) in the periplasm. Lysophospholipase L1 (2-acylglycerophosphotidate, n-C16:1) (periplasm), encoded by WP_092544229.1.
- H2O + 1,2-dioctadecanoyl-sn-glycerol 3-phosphate => 1-octadecanoyl-sn-glycerol 3-phosphate + H+ + Octadecanoate (n-C18:0) in the periplasm. Phospholipase A2 (phosphatidate, n-C18:0) (periplasm) (EC 3.1.1.4), encoded by WP_092539682.1.
- 1-octadecanoyl-sn-glycerol 3-phosphate + H2O => Glycerol 3-phosphate + H+ + Octadecanoate (n-C18:0) in the periplasm. Lysophospholipase L1 (2-acylglycerophosphotidate, n-C18:0) (periplasm) (EC 3.1.1.5), encoded by WP_092544229.1.
- H2O + 1,2-dioctadec-11-enoyl-sn-glycerol 3-phosphate => 1-octadec-11-enoyl-sn-glycerol 3-phosphate + H+ + Octadecenoate (n-C18:1) in the periplasm. Phospholipase A2 (phosphatidate, n-C18:1) (periplasm), encoded by WP_092539682.1.
- 1-octadec-11-enoyl-sn-glycerol 3-phosphate + H2O => Glycerol 3-phosphate + H+ + Octadecenoate (n-C18:1) in the periplasm. Lysophospholipase L1 (2-acylglycerophosphotidate, n-C18:1) (periplasm), encoded by WP_092544229.1.
- H2O + Phosphatidylethanolamine (didodecanoyl, n-C12:0) => 1-Acyl-sn-glycero-3-phosphoethanolamine (n-C12:0) + Dodecanoate (n-C12:0) + H+ in the periplasm. Phospholipase A2 (phosphatidylethanolamine, n-C12:0) (periplasm), encoded by WP_092539682.1.
- 1-Acyl-sn-glycero-3-phosphoethanolamine (n-C12:0) + H2O => Dodecanoate (n-C12:0) + Sn-Glycero-3-phosphoethanolamine + H+ in the periplasm. Lysophospholipase L1 (2-acylglycerophosphoethanolamine, n-C12:0) (periplasm), encoded by WP_092544229.1.
- H2O + Phosphatidylethanolamine (ditetradecanoyl, n-C14:0) => 1-Acyl-sn-glycero-3-phosphoethanolamine (n-C14:0) + H+ + Tetradecanoate (n-C14:0) in the periplasm. Phospholipase A2 (phosphatidylethanolamine, n-C14:0) (periplasm), encoded by WP_092539682.1.
- 1-Acyl-sn-glycero-3-phosphoethanolamine (n-C14:0) + H2O => Sn-Glycero-3-phosphoethanolamine + H+ + Tetradecanoate (n-C14:0) in the periplasm. Lysophospholipase L1 (2-acylglycerophosphoethanolamine, n-C14:0) (periplasm), encoded by WP_092544229.1.
- H2O + Phosphatidylethanolamine (ditetradec-7-enoyl, n-C14:1) => 1-Acyl-sn-glycero-3-phosphoethanolamine (n-C14:1) + H+ + Tetradecenoate (n-C14:1) in the periplasm. Phospholipase A2 (phosphatidylethanolamine, n-C14:1) (periplasm), encoded by WP_092539682.1.
- 1-Acyl-sn-glycero-3-phosphoethanolamine (n-C14:1) + H2O => Sn-Glycero-3-phosphoethanolamine + H+ + Tetradecenoate (n-C14:1) in the periplasm. Lysophospholipase L1 (2-acylglycerophosphoethanolamine, n-C14:1) (periplasm), encoded by WP_092544229.1.
- H2O + Phosphatidylethanolamine (dihexadecanoyl, n-C16:0) => 1-Acyl-sn-glycero-3-phosphoethanolamine (n-C16:0) + H+ + Hexadecanoate (n-C16:0) in the periplasm. Phospholipase A2 (phosphatidylethanolamine, n-C16:0) (periplasm), encoded by WP_092539682.1.
- 1-Acyl-sn-glycero-3-phosphoethanolamine (n-C16:0) + H2O => Sn-Glycero-3-phosphoethanolamine + H+ + Hexadecanoate (n-C16:0) in the periplasm. Lysophospholipase L1 (2-acylglycerophosphoethanolamine, n-C16:0) (periplasm), encoded by WP_092544229.1.
- H2O + Phosphatidylethanolamine (dihexadec-9enoyl, n-C16:1) => 1-Acyl-sn-glycero-3-phosphoethanolamine (n-C16:1) + H+ + Hexadecenoate (n-C16:1) in the periplasm. Phospholipase A2 (phosphatidylethanolamine, n-C16:1) (periplasm), encoded by WP_092539682.1.
- 1-Acyl-sn-glycero-3-phosphoethanolamine (n-C16:1) + H2O => Sn-Glycero-3-phosphoethanolamine + H+ + Hexadecenoate (n-C16:1) in the periplasm. Lysophospholipase L1 (2-acylglycerophosphoethanolamine, n-C16:1) (periplasm), encoded by WP_092544229.1.
- H2O + Phosphatidylethanolamine (dioctadecanoyl, n-C18:0) => 1-Acyl-sn-glycero-3-phosphoethanolamine (n-C18:0) + H+ + Octadecanoate (n-C18:0) in the periplasm. Phospholipase A2 (phosphatidylethanolamine, n-C18:0) (periplasm), encoded by WP_092539682.1.
- 1-Acyl-sn-glycero-3-phosphoethanolamine (n-C18:0) + H2O => Sn-Glycero-3-phosphoethanolamine + H+ + Octadecanoate (n-C18:0) in the periplasm. Lysophospholipase L1 (2-acylglycerophosphoethanolamine, n-C18:0) (periplasm), encoded by WP_092544229.1.
- H2O + Phosphatidylethanolamine (dioctadec-11-enoyl, n-C18:1) => 1-Acyl-sn-glycero-3-phosphoethanolamine (n-C18:1) + H+ + Octadecenoate (n-C18:1) in the periplasm. Phospholipase A2 (phosphatidylethanolamine, n-C18:1) (periplasm), encoded by WP_092539682.1.
- 1-Acyl-sn-glycero-3-phosphoethanolamine (n-C18:1) + H2O => Sn-Glycero-3-phosphoethanolamine + H+ + Octadecenoate (n-C18:1) in the periplasm. Lysophospholipase L1 (2-acylglycerophosphoethanolamine, n-C18:1) (periplasm), encoded by WP_092544229.1.